Multi-process regulation > PEB protein-dependent signalling
Aegilops tauschii, MapMan bin assignment (PLAZA 5.0)

Identifier: 27.8
Parent bin: Multi-process regulation
Child terms with annotated genes: Multi-process regulation > PEB protein-dependent signalling > regulatory protein (PEBP) (22)

Multi-process regulation > PEB protein-dependent signalling > regulatory protein (PEBP) (22):
AET2Gv20263500 AET2Gv20667400 AET2Gv20779300 AET2Gv21070700 AET2Gv21178100 AET2Gv21178200 AET3Gv20014800 AET3Gv20026200 AET3Gv20026400 AET3Gv20310600 AET4Gv20152400 AET4Gv20737800 AET4Gv20853400 AET4Gv20858300 AET4Gv20858400 AET4Gv20858500 AET5Gv20348200 AET5Gv20394000 AET6Gv20413600 AET6Gv20566800 AET7Gv20290900 AET7Gv20568800
